Teichoic acid biosynthesis - Poseidonibacter lekithochrous
KEGG pathway alk00552
Organism: Poseidonibacter lekithochrous (Prokaryotes > Bacteria > Campylobacterota > Poseidonibacter)
Genes are placed on KEGG's reference pathway by orthology. The organism may not use every step.
Class: Metabolism > Glycan biosynthesis and metabolism

Reactions
  di-trans,poly-cis-Undecaprenyl diphosphate => di-trans,poly-cis-Undecaprenyl phosphate. di-trans,poly-cis-Undecaprenyl diphosphate + H2O <=> di-trans,poly-cis-Undecaprenyl phosphate + Orthophosphate (R05627, EC 3.6.1.27). Catalysed by undecaprenyl-diphosphatase: bacA (ALEK_2943).
  UDP-N-acetyl-D-glucosamine + di-trans,poly-cis-Undecaprenyl phosphate => N-Acetyl-alpha-D-glucosaminyl-diphospho-ditrans,octacis-undecaprenol. UDP-N-acetyl-D-glucosamine + di-trans,poly-cis-Undecaprenyl phosphate <=> N-Acetyl-alpha-D-glucosaminyl-diphospho-ditrans,octacis-undecaprenol + UMP (R12859, EC 2.7.8.33). Catalysed by UDP-GlcNAc:undecaprenyl-phosphate/decaprenyl-phosphate GlcNAc-1-phosphate transferase: ALEK_1006.
  UDP-D-glucose + 1,2-Diacyl-sn-glycerol => alpha-Glc-DAG. UDP-D-glucose + 1,2-Diacyl-sn-glycerol <=> UDP + alpha-Glc-DAG (R12902, EC 2.4.1.337). Catalysed by 1,2-diacylglycerol 3-alpha-glucosyltransferase: ALEK_2348.
